Organism: Bifidobacterium mongoliense DSM 21395. Proteins placed by automatic annotation (unreviewed entries).

Sub-pathway: 2-amino-4-hydroxy-6-hydroxymethyl-7,8-dihydropteridine diphosphate from 7,8-dihydroneopterin triphosphate
Step 4 of 4: 2-amino-4-hydroxy-6-hydroxymethyldihydropteridine diphosphokinase (EC 2.7.6.3). Genes: BMON_0950 (A0A087BWX2)
  6-hydroxymethyl-7,8-dihydropterin + ATP = (7,8-dihydropterin-6-yl)methyl diphosphate + AMP + H(+) [RHEA:11412]

Not placed at a step:
Other members. Genes: BMON_0908 (A0A087BWT5)

Pathway: tetrahydrofolate biosynthesis (cofactor biosynthesis) in Bifidobacterium mongoliense DSM 21395.
